# Porphyrin metabolism - Phenylobacterium montanum
KEGG pathway caul00860
Organism: Phenylobacterium montanum (Prokaryotes > Bacteria > Alphaproteobacteria > Phenylobacterium)
Genes are placed on KEGG's reference pathway by orthology. The organism may not use every step.
Class: Metabolism > Metabolism of cofactors and vitamins

Porphyrins are a group of chemical compounds with the backbone ring structure consisting of four linked pyrrole units. Metal complexes of porphyrins, as well as those of corrinoids with the one-carbon shorter ring structure, play important biological roles. They include iron-containing heme, magnesium-containing chlorophyll, nickel-containing coenzyme F430 and cobalt-containing cobamide (such as vitamin B12 coenzyme) as shown in this map.

Heme biosynthesis, plants and bacteria, glutamate => heme (module M00121, partly present):
1) L-Glutamate => L-Glutamyl-tRNA(Glu). tRNA(Glu) + L-Glutamate + ATP <=> L-Glutamyl-tRNA(Glu) + Diphosphate + AMP (R05578, EC 6.1.1.17). Catalysed by glutamyl-tRNA synthetase: KCG34_01160.
2) L-Glutamyl-tRNA(Glu) => (S)-4-Amino-5-oxopentanoate. Reaction R04109. No gene is listed for this step.
3) (S)-4-Amino-5-oxopentanoate => 5-Aminolevulinate. 5-Aminolevulinate <=> (S)-4-Amino-5-oxopentanoate (R02272, EC 5.4.3.8). Catalysed by glutamate-1-semialdehyde 2,1-aminomutase: KCG34_10465, KCG34_13795, KCG34_16560.
4) 5-Aminolevulinate => Porphobilinogen. 2 5-Aminolevulinate <=> Porphobilinogen + 2 H2O (R00036, EC 4.2.1.24). Catalysed by porphobilinogen synthase: hemB (KCG34_03760).
5) Porphobilinogen => Hydroxymethylbilane. 4 Porphobilinogen + H2O <=> Hydroxymethylbilane + 4 Ammonia (R00084, EC 2.5.1.61). Catalysed by hydroxymethylbilane synthase: hemC (KCG34_18235).
6) Hydroxymethylbilane => Uroporphyrinogen III. Hydroxymethylbilane <=> Uroporphyrinogen III + H2O (R03165, EC 4.2.1.75). Catalysed by uroporphyrinogen-III synthase: KCG34_18230.
7) Uroporphyrinogen III => Coproporphyrinogen III. Uroporphyrinogen III <=> Coproporphyrinogen III + 4 CO2 (R03197, EC 4.1.1.37). Catalysed by uroporphyrinogen decarboxylase: KCG34_16405.
8) Coproporphyrinogen III => Protoporphyrinogen IX. Coproporphyrinogen III + Oxygen <=> Protoporphyrinogen IX + 2 CO2 + 2 H2O (R03220, EC 1.3.3.3). Catalysed by coproporphyrinogen III oxidase: hemF (KCG34_19660). Alternatively: Coproporphyrinogen III + 2 S-Adenosyl-L-methionine <=> Protoporphyrinogen IX + 2 CO2 + 2 L-Methionine + 2 5'-Deoxyadenosine (R06895, EC 1.3.98.3). Catalysed by oxygen-independent coproporphyrinogen III oxidase: hemN (KCG34_21195).
9) Protoporphyrinogen IX => Protoporphyrin. Protoporphyrinogen IX + 3 Acceptor <=> Protoporphyrin + 3 Reduced acceptor (R12605, EC 1.3.99.-). Catalysed by protoporphyrinogen IX oxidase: KCG34_16395.
10) Protoporphyrin => Heme. Protoporphyrin + Fe2+ <=> Heme + 2 H+ (R00310, EC 4.98.1.1). Catalysed by protoporphyrin/coproporphyrin ferrochelatase: hemH (KCG34_16400).

Siroheme biosynthesis, glutamyl-tRNA => siroheme (module M00846, partly present):
1) L-Glutamyl-tRNA(Glu) => (S)-4-Amino-5-oxopentanoate. Reaction R04109. No gene is listed for this step.
2) (S)-4-Amino-5-oxopentanoate => 5-Aminolevulinate. Reaction R02272 (KCG34_10465, KCG34_13795, KCG34_16560), as in step 3 of module M00121.
3) 5-Aminolevulinate => Porphobilinogen. Reaction R00036 (hemB), as in step 4 of module M00121.
4) Porphobilinogen => Hydroxymethylbilane. Reaction R00084 (hemC), as in step 5 of module M00121.
5) Hydroxymethylbilane => Uroporphyrinogen III. Reaction R03165 (KCG34_18230), as in step 6 of module M00121.
6) Uroporphyrinogen III => Precorrin 2. 2 S-Adenosyl-L-methionine + Uroporphyrinogen III <=> 2 S-Adenosyl-L-homocysteine + Precorrin 2 (R03194, EC 2.1.1.107). Catalysed by uroporphyrin-III C-methyltransferase: cobA (KCG34_02305), cobA (KCG34_05550).
7) Precorrin 2 => Sirohydrochlorin. Precorrin 2 + NAD+ <=> Sirohydrochlorin + NADH + H+ (R03947, EC 1.3.1.76). Catalysed by precorrin-2 dehydrogenase: KCG34_14230.
8) Sirohydrochlorin => Siroheme. Reaction R02864. No gene is listed for this step.

Further reactions:
Hydrogenobyrinate a,c diamide => Cob(II)yrinate a,c diamide. Hydrogenobyrinate a,c diamide + Cobalt ion + ATP + H2O <=> Cob(II)yrinate a,c diamide + Orthophosphate + ADP + H+ (R05227, EC 6.6.1.2). Catalysed by cobaltochelatase CobS: cobS (KCG34_19240); cobaltochelatase CobT: cobT (KCG34_21350).
Cob(II)yrinate a,c diamide => Adenosyl cobyrinate a,c diamide. 2 ATP + 2 Cob(II)yrinate a,c diamide + [Reduced NADPH---hemoprotein reductase] <=> 2 Triphosphate + 2 Adenosyl cobyrinate a,c diamide + [Oxidized NADPH---hemoprotein reductase] (R12184, EC 2.5.1.17). Catalysed by cob(I)alamin adenosyltransferase: KCG34_14530.
Adenosyl cobyrinate a,c diamide => Adenosyl cobyrinate hexaamide. Adenosyl cobyrinate a,c diamide + 4 L-Glutamine + 4 ATP + 4 H2O <=> Adenosyl cobyrinate hexaamide + 4 L-Glutamate + 4 Orthophosphate + 4 ADP (R05225, EC 6.3.5.10). Catalysed by adenosylcobyric acid synthase: KCG34_11605.
Dimethylbenzimidazole => N1-(5-Phospho-alpha-D-ribosyl)-5,6-dimethylbenzimidazole. Nicotinate D-ribonucleotide + Dimethylbenzimidazole <=> Nicotinate + N1-(5-Phospho-alpha-D-ribosyl)-5,6-dimethylbenzimidazole + H+ (R04148, EC 2.4.2.21). Catalysed by nicotinate-nucleotide--dimethylbenzimidazole phosphoribosyltransferase: KCG34_08800.
Coproporphyrin III => Fe-coproporphyrin III. Fe-coproporphyrin III + 2 H+ <=> Coproporphyrin III + Fe2+ (R11329, EC 4.99.1.9). Catalysed by protoporphyrin/coproporphyrin ferrochelatase: hemH.
Glycine => 5-Aminolevulinate. Succinyl-CoA + Glycine <=> 5-Aminolevulinate + CoA + CO2 (R00830, EC 2.3.1.37). Catalysed by 5-aminolevulinate synthase: hemA (KCG34_03605).
Cob(I)yrinate a,c diamide => Adenosyl cobyrinate a,c diamide. Cob(I)yrinate a,c diamide + ATP <=> Adenosyl cobyrinate a,c diamide + Triphosphate (R05220, EC 2.5.1.17). Catalysed by cob(I)alamin adenosyltransferase: KCG34_14530.
Uroporphyrinogen I => Coproporphyrinogen I. Uroporphyrinogen I <=> Coproporphyrinogen I + 4 CO2 (R04972, EC 4.1.1.37). Catalysed by uroporphyrinogen decarboxylase: KCG34_16405.
Fe2+ => Fe3+. Oxygen + 4 Fe2+ + 4 H+ <=> 4 Fe3+ + 2 H2O (R00078, EC 1.16.3.1). Catalysed by bacterioferritin: KCG34_05155, bfr (KCG34_16755).
Heme => Heme O. Heme + H2O + trans,trans-Farnesyl diphosphate <=> Heme O + Diphosphate (R07411, EC 2.5.1.141). Catalysed by heme o synthase: KCG34_19915.
Heme O => Heme A. Heme O + H2O + 2 Acceptor <=> Heme A + 2 Reduced acceptor (R07412, EC 1.17.99.9). Catalysed by heme a synthase: KCG34_03505.
Cob(I)alamin => Cobamide coenzyme. ATP + Cob(I)alamin <=> Triphosphate + Cobamide coenzyme (R01492, EC 2.5.1.17). Catalysed by cob(I)alamin adenosyltransferase: KCG34_14530.
Cobinamide => Adenosyl cobinamide. ATP + Cobinamide <=> Triphosphate + Adenosyl cobinamide (R07268, EC 2.5.1.17). Catalysed by cob(I)alamin adenosyltransferase: KCG34_14530.
